Exchange and demand reactions in Schizosaccharomyces pombe
Subsystem of SpoMBEL1693 (YeastsModels), a genome-scale metabolic model of Schizosaccharomyces pombe. It holds 69 reactions.

Boundary reactions, cytosol, leaves the system: a_2mbac; Acetic ester C4H8O2; Isoamyl acetate C7H14O2; Isobutyl acetate C6H12O2; N N bisformyl dityrosine C20H22N2O8; NH4; Phenethyl acetate C10H12O2; Putrescine; PYR; SO3.

Boundary reactions, cytosol, both ways: a_2mbald; a_2mbtoh; a_2mppal; a_3c3hmp; a_3mbald; R R 2 3 Butanediol C4H10O2; Glyoxylate; Glycerol; Isoamyl alcohol C5H12O; Isobutyl alcohol C4H10O; Indole 3 acetaldehyde C10H9NO; Indole 3 ethanol C10H11NO; NADP; OAA; PACAL; Taurine C2H7NO3S.

Boundary reactions, extracellular space, both ways: a_2phETOH; a_3mop; L Arabinitol C5H12O5; ACAL; AC; arabD; arab; CO2; dTTP; Episterol C28H46O; Ergosterol C28H44O; Ethanolamine; ETOH; Fecosterol C28H46O; FORM; Sn-Glycero-3-phosphocholine; g3Pi; D-Glucosamine 6-phosphate; Glycolaldehyde; H2O; Lanosterol C30H50O; Nicotinate; NH4; O2; Adenosine 3',5'-bisphosphate; sbtD; sbt; srb; C140; Xanthine; xylD; Xylitol C5H12O5.

Boundary reactions, extracellular space, leaves the system: Allantoin; Allantoate; Fe2+; GLC; Oxidized glutathione; Reduced glutathione; C160; C161; C180; C181; SO4.